pentose phosphate pathway (non-oxidative branch)

Organism: Capsicum annuum
Source: CannuumCyc enzyme list, placed on PMN pathways by enzyme name (computationally predicted pathway/genome database)

Steps:
1. D-ribulose 5-phosphate <=> D-xylulose 5-phosphate (EC 5.1.3.1; RIBULP3EPIM-RXN)
   enzyme: ribulose-phosphate 3-epimerase, encoded by CA00g49400, CA03g29890
2. D-ribulose 5-phosphate <=> D-ribose 5-phosphate (EC 5.3.1.6; RIB5PISOM-RXN)
   enzyme: ribose-5-phosphate isomerase, encoded by CA02g00650, CA00g79960, CA03g22590, CA05g08750, CA08g10430, CA08g10720, CA09g06630, CA09g08560, CA09g08570, CA09g09220
3. D-ribose 5-phosphate + D-xylulose 5-phosphate <=> D-sedoheptulose 7-phosphate + D-glyceraldehyde 3-phosphate (EC 2.2.1.1; 1TRANSKETO-RXN)
   enzyme: transketolase, encoded by CA10g10250, CA01g18160, CA05g11560, CA07g10290
   follows step 1
4. D-sedoheptulose 7-phosphate + D-glyceraldehyde 3-phosphate <=> β-D-fructofuranose 6-phosphate + D-erythrose 4-phosphate (EC 2.2.1.2; TRANSALDOL-RXN)
   enzyme: transaldolase, encoded by CA10g10250, CA01g04800, CA05g04420
5. D-erythrose 4-phosphate + D-xylulose 5-phosphate <=> β-D-fructofuranose 6-phosphate + D-glyceraldehyde 3-phosphate (EC 2.2.1.1; 2TRANSKETO-RXN)
   enzyme: transketolase, encoded by CA10g10250, CA01g18160, CA05g11560, CA07g10290

Genes (18): CA00g49400, CA03g29890, CA02g00650, CA00g79960, CA03g22590, CA05g08750, CA08g10430, CA08g10720, CA09g06630, CA09g08560, CA09g08570, CA09g09220, CA10g10250, CA01g18160, CA05g11560, CA07g10290, CA01g04800, CA05g04420

Identifier: NONOXIPENT-PWY
Pathway class: Pentose Phosphate Pathways
Part of: pentose phosphate pathway
Linked pathways: D-ribulose 5-phosphate -> pentose phosphate pathway (oxidative branch) I
Evidence in the reference record: experimental

Summary (from the reference record of this pathway):
General Information: The pentose phosphate pathway is an alternative way of oxidizing glucose. This oxidation is coupled with NADPH synthesis. The pathway has two primary reaction sequences: the pentose phosphate pathway (oxidative branch) I and the pentose phosphate pathway (non-oxidative branch). In the former, β-D-glucose 6-phosphate is oxidized to D-ribulose 5-phosphate; this step is the source of reducing equivalents for biosynthesis reactions in the shape of NADPH. The subsequent non-oxidative portion (the branch represented here) represents a series of transaldolase and transketolase reactions, in which D-ribulose 5-phosphate is converted into β-D-fructofuranose 6-phosphate and D-glyceraldehyde 3-phosphate. As a result this pathway is a source of reducing power and is also important for the conversion of hexoses to pentoses. This pathway is usually understood to be cytosolic. However, it was shown in spinach that the complete set of pentose phosphate pathway enzymes could be found in the chloroplasts of leaf cells, whereas only enzymes covering the first two steps of the pathway could be found in the cytosol [PMID 12228497]. Additional information on the pathway and its enzymatic regulation can be found in.
